Organism: Trochodendron aralioides
Source: MapMan bin assignment (PLAZA 5.0)

Genes assigned to this bin (2):
- TAR624G0570
- TAR624G1438

MapMan bin: Cell cycle organisation > cytokinesis > phragmoplast microtubule organization > Kinesin-12-regulating protein kinase (TIO)
Identifier: 13.4.3.2
Parent bin: Cell cycle organisation > cytokinesis > phragmoplast microtubule organization
